Fatty acid beta-oxidation in Vibrio caribbeanicus ATCC BAA-2122

Class: Lipid metabolism. Proteins placed by automatic annotation (unreviewed entries).

Member: enoyl-CoA hydratase (EC 4.2.1.17); 3-hydroxyacyl-CoA dehydrogenase (EC 1.1.1.35); 3-hydroxybutyryl-CoA epimerase (EC 5.1.2.3). Genes: fadJ (VIBC2010_13774, E3BGR2)
  a (3S)-3-hydroxyacyl-CoA = a (2E)-enoyl-CoA + H2O [RHEA:16105]
  a (3S)-3-hydroxyacyl-CoA + NAD(+) = a 3-oxoacyl-CoA + NADH + H(+) [RHEA:22432]
  a 4-saturated-(3S)-3-hydroxyacyl-CoA = a (3E)-enoyl-CoA + H2O [RHEA:20724]
  (3S)-3-hydroxybutanoyl-CoA = (3R)-3-hydroxybutanoyl-CoA [RHEA:21760]
Member: enoyl-CoA hydratase (EC 4.2.1.17); 3-hydroxyacyl-CoA dehydrogenase (EC 1.1.1.35); 3-hydroxybutyryl-CoA epimerase (EC 5.1.2.3); Delta(3)-Delta(2)-enoyl-CoA isomerase (EC 5.3.3.8). Genes: fadB (VIBC2010_13411, E3BH96)
  a (3S)-3-hydroxyacyl-CoA = a (2E)-enoyl-CoA + H2O [RHEA:16105]
  a (3S)-3-hydroxyacyl-CoA + NAD(+) = a 3-oxoacyl-CoA + NADH + H(+) [RHEA:22432]
  a 4-saturated-(3S)-3-hydroxyacyl-CoA = a (3E)-enoyl-CoA + H2O [RHEA:20724]
  (3S)-3-hydroxybutanoyl-CoA = (3R)-3-hydroxybutanoyl-CoA [RHEA:21760]
  a (3E)-enoyl-CoA = a 4-saturated (2E)-enoyl-CoA [RHEA:45228]
  a (3Z)-enoyl-CoA = a 4-saturated (2E)-enoyl-CoA [RHEA:45900]
Member: long-chain-acyl-CoA dehydrogenase (EC 1.3.8.8); medium-chain acyl-CoA dehydrogenase (EC 1.3.8.7). Genes: VIBC2010_08378 (E3BED2), fadE (VIBC2010_02720, E3BN38)
  a long-chain 2,3-saturated fatty acyl-CoA + oxidized [electron-transfer flavoprotein] + H(+) = a long-chain (2E)-enoyl-CoA + reduced [electron-transfer flavoprotein] [RHEA:17721]
  a medium-chain 2,3-saturated fatty acyl-CoA + oxidized [electron-transfer flavoprotein] + H(+) = a medium-chain (2E)-enoyl-CoA + reduced [electron-transfer flavoprotein] [RHEA:14477]
Member: acetyl-CoA C-acyltransferase (EC 2.3.1.16). Genes: fadI (VIBC2010_13779, E3BGR3), fadA (VIBC2010_13406, E3BH95)
  an acyl-CoA + acetyl-CoA = a 3-oxoacyl-CoA + CoA [RHEA:21564]
